L-lysine biosynthesis via AAA pathway in Halorhabdus utahensis DSM 12940

Class: Amino-acid biosynthesis. Proteins placed by automatic annotation (unreviewed entries).

Sub-pathway: L-lysine from L-alpha-aminoadipate (Thermus route)
Step 2 of 5: [amino-group carrier protein]-L-2-aminoadipate 6-kinase (EC 2.7.2.17); [amino-group carrier protein]-L-glutamate 6-kinase (EC 2.7.2.19). Genes: lysZ (Huta_1500, C7NP88)
  [amino-group carrier protein]-C-terminal-N-(1,4-dicarboxybutan-1-yl)-L-glutamine + ATP = [amino-group carrier protein]-C-terminal-N-(1-carboxy-5-phosphooxy-5-oxopentan-1-yl)-L-glutamine + ADP [RHEA:41944]
  [amino-group carrier protein]-C-terminal-gamma-(L-glutamyl)-L-glutamate + ATP = [amino-group carrier protein]-C-terminal-gamma-(5-phospho-L-glutamyl)-L-glutamate + ADP [RHEA:52632]
Step 3 of 5: [amino-group carrier protein]-6-phospho-L-2-aminoadipate reductase (EC 1.2.1.103); [amino-group carrier protein]-5-phospho-L-glutamate reductase (EC 1.2.1.106). Genes: lysY (Huta_1501, C7NP89)
  [amino-group carrier protein]-C-terminal-N-(1-carboxy-5-oxopentan-1-yl)-L-glutamine + phosphate + NADP(+) = [amino-group carrier protein]-C-terminal-N-(1-carboxy-5-phosphooxy-5-oxopentan-1-yl)-L-glutamine + NADPH + H(+) [RHEA:41948]
  [amino-group carrier protein]-C-terminal-gamma-(L-glutamyl-5-semialdehyde)-L-glutamate + phosphate + NADP(+) = [amino-group carrier protein]-C-terminal-gamma-(5-phospho-L-glutamyl)-L-glutamate + NADPH + H(+) [RHEA:52668]
Step 4 of 5: [amino group carrier protein]-gamma-(L-lysyl)-L-glutamate aminotransferase (EC 2.6.1.118); [amino-group carrier protein]-gamma-(L-ornithyl)-L-glutamate aminotransferase (EC 2.6.1.124). Genes: lysJ (Huta_1499, C7NP87)
  [amino-group carrier protein]-C-terminal-gamma-(L-lysyl)-L-glutamate + 2-oxoglutarate = [amino-group carrier protein]-C-terminal-N-(1-carboxy-5-oxopentan-1-yl)-L-glutamine + L-glutamate [RHEA:41952]
  [amino-group carrier protein]-C-terminal-gamma-(L-ornithyl)-L-glutamate + 2-oxoglutarate = [amino-group carrier protein]-C-terminal-gamma-(L-glutamyl-5-semialdehyde)-L-glutamate + L-glutamate [RHEA:52672]
Step 5 of 5: [amino group carrier protein]-lysine hydrolase (EC 3.5.1.130); [amino group carrier protein]-ornithine hydrolase (EC 3.5.1.132). Genes: lysK (Huta_1498, C7NP86)
  [amino-group carrier protein]-C-terminal-gamma-(L-lysyl)-L-glutamate + H2O = [amino-group carrier protein]-C-terminal-L-glutamate + L-lysine [RHEA:48684]
  [amino-group carrier protein]-C-terminal-gamma-(L-ornithyl)-L-glutamate + H2O = [amino-group carrier protein]-C-terminal-L-glutamate + L-ornithine [RHEA:52676]
